MapMan bin: Cytoskeleton organisation > microfilament network > actin polymerisation > SCAR/WAVE ARP2/3-activating complex > component PIROGI
Species: Daucus carota
Database: MapMan bin assignment (PLAZA 5.0)
Identifier: 20.2.2.2.1
Parent bin: Cytoskeleton organisation > microfilament network > actin polymerisation > SCAR/WAVE ARP2/3-activating complex

Genes assigned to this bin (1):
- DCAR_005524
